Organism: Bacillus gobiensis. Proteins placed by automatic annotation (unreviewed entries).

Sub-pathway: (S)-lactate from pyruvate
Step 1 of 1: L-lactate dehydrogenase (EC 1.1.1.27). Genes: ldh (AM592_15610, A0A0M5JC95)
  (S)-lactate + NAD(+) = pyruvate + NADH + H(+) [RHEA:23444]

Pathway: pyruvate fermentation to lactate (fermentation) in Bacillus gobiensis.
